A KEGG organism pathway
Organism: Marisediminicola antarctica (Prokaryotes > Bacteria > Actinomycetota > Marisediminicola)
Genes are placed on KEGG's reference pathway by orthology. The organism may not use every step.

Reaction sequence 1:
1) UDP => dUDP. dUDP + Thioredoxin disulfide + H2O <=> Thioredoxin + UDP (R02018, EC 1.17.4.1). Catalysed by ribonucleoside-diphosphate reductase alpha chain: BHD05_05875; ribonucleoside-diphosphate reductase beta chain: BHD05_05880.
2) dUDP <=> dUTP. ATP + dUDP <=> ADP + dUTP (R02331, EC 2.7.4.6). Catalysed by nucleoside-diphosphate kinase: BHD05_08980.
3) dUTP => dUMP. dUTP + H2O <=> dUMP + Diphosphate (R02100, EC 3.6.1.23). Catalysed by dUTP diphosphatase: BHD05_10080.
4) dUMP => dTMP. 5,10-Methylenetetrahydrofolate + dUMP + NADPH + H+ <=> Tetrahydrofolate + dTMP + NADP+ (R06613, EC 2.1.1.148). Catalysed by thymidylate synthase (FAD): BHD05_13115.
5) dTMP => dTDP. ATP + dTMP <=> ADP + dTDP (R02094, EC 2.7.4.9). Catalysed by dTMP kinase: BHD05_00370.
6) dTDP <=> dTTP. ATP + dTDP <=> ADP + dTTP (R02093, EC 2.7.4.6). Catalysed by nucleoside-diphosphate kinase: BHD05_08980.

Reaction sequence 2:
1) UMP <=> UDP. ATP + UMP <=> ADP + UDP (R00158, EC 2.7.4.22). Catalysed by uridylate kinase: BHD05_14355.
2) UDP <=> UTP. ATP + UDP <=> ADP + UTP (R00156, EC 2.7.4.6). Catalysed by nucleoside-diphosphate kinase: BHD05_08980.
3) UTP => CTP. ATP + UTP + Ammonia <=> ADP + Orthophosphate + CTP (R00571, EC 6.3.4.2). Catalysed by CTP synthase: BHD05_12850. Alternatively: ATP + UTP + L-Glutamine + H2O <=> ADP + Orthophosphate + CTP + L-Glutamate (R00573, EC 6.3.4.2). Catalysed by CTP synthase: BHD05_12850.
4) CTP <=> CDP. ATP + CDP <=> ADP + CTP (R00570, EC 2.7.4.6). Catalysed by nucleoside-diphosphate kinase: BHD05_08980.

Reaction sequence 3:
1) ADP => dADP. dADP + Thioredoxin disulfide + H2O <=> Thioredoxin + ADP (R02017, EC 1.17.4.1). Catalysed by ribonucleoside-diphosphate reductase alpha chain: BHD05_05875; ribonucleoside-diphosphate reductase beta chain: BHD05_05880.
2) dADP => dATP. ATP + dADP <=> ADP + dATP (R01137, EC 2.7.4.6). Catalysed by nucleoside-diphosphate kinase: BHD05_08980.
3) New starting compound: GDP => dGDP. dGDP + Thioredoxin disulfide + H2O <=> GDP + Thioredoxin (R02019, EC 1.17.4.1). Catalysed by ribonucleoside-diphosphate reductase alpha chain: BHD05_05875; ribonucleoside-diphosphate reductase beta chain: BHD05_05880.
4) dGDP => dGTP. ATP + dGDP <=> ADP + dGTP (R01857, EC 2.7.4.6). Catalysed by nucleoside-diphosphate kinase: BHD05_08980.
5) New starting compound: CDP => dCDP. dCDP + Thioredoxin disulfide + H2O <=> Thioredoxin + CDP (R02024, EC 1.17.4.1). Catalysed by ribonucleoside-diphosphate reductase alpha chain: BHD05_05875; ribonucleoside-diphosphate reductase beta chain: BHD05_05880.
6) dCDP <=> dCTP. ATP + dCDP <=> ADP + dCTP (R02326, EC 2.7.4.6). Catalysed by nucleoside-diphosphate kinase: BHD05_08980.
7) New starting compound: UDP => dUDP. Reaction R02018 (BHD05_05875, BHD05_05880), as in step 1 of reaction sequence 1.
8) dUDP <=> dUTP. Reaction R02331 (BHD05_08980), as in step 2 of reaction sequence 1.

Reaction sequence 4:
1) L-Glutamine => Carbamoyl phosphate. 2 ATP + L-Glutamine + HCO3- + H2O <=> 2 ADP + Orthophosphate + L-Glutamate + Carbamoyl phosphate (R00575, EC 6.3.5.5). Catalysed by carbamoyl-phosphate synthase large subunit: BHD05_10440; carbamoyl-phosphate synthase small subunit: BHD05_10435.
2) Carbamoyl phosphate => N-Carbamoyl-L-aspartate. Carbamoyl phosphate + L-Aspartate <=> Orthophosphate + N-Carbamoyl-L-aspartate (R01397, EC 2.1.3.2). Catalysed by aspartate carbamoyltransferase catalytic subunit: BHD05_10420.
3) N-Carbamoyl-L-aspartate <=> (S)-Dihydroorotate. (S)-Dihydroorotate + H2O <=> N-Carbamoyl-L-aspartate (R01993, EC 3.5.2.3). Catalysed by dihydroorotase: BHD05_10425.
4) (S)-Dihydroorotate <=> Orotate. (S)-Dihydroorotate + Quinone <=> Orotate + Hydroquinone (R01868, EC 1.3.5.2). Catalysed by dihydroorotate dehydrogenase: BHD05_11520.
5) Orotate + 5-Phospho-alpha-D-ribose 1-diphosphate <=> Orotidine 5'-phosphate. Orotidine 5'-phosphate + Diphosphate <=> Orotate + 5-Phospho-alpha-D-ribose 1-diphosphate (R01870, EC 2.4.2.10). Catalysed by orotate phosphoribosyltransferase: BHD05_02855.
6) Orotidine 5'-phosphate => UMP. Orotidine 5'-phosphate <=> UMP + CO2 (R00965, EC 4.1.1.23). Catalysed by orotidine-5'-phosphate decarboxylase: BHD05_10445.

Reaction sequence 5 (genes listed for only part of it):
1) Uracil <=> 5,6-Dihydrouracil. Reaction R00978 or R00977. No gene is listed for this step.
2) 5,6-Dihydrouracil <=> 3-Ureidopropionate. 5,6-Dihydrouracil + H2O <=> 3-Ureidopropionate (R02269, EC 3.5.2.2). Catalysed by dihydropyrimidinase: BHD05_14610.
3) 3-Ureidopropionate => beta-Alanine. 3-Ureidopropionate + H2O <=> beta-Alanine + CO2 + Ammonia (R00905, EC 3.5.1.6). Catalysed by beta-ureidopropionase: BHD05_14615.
4) New starting compound: Thymine <=> (R)-5,6-Dihydrothymine. Reaction R01415 or R11026. No gene is listed for this step.
5) (R)-5,6-Dihydrothymine <=> (R)-3-Ureidoisobutyrate. (R)-5,6-Dihydrothymine + H2O <=> (R)-3-Ureidoisobutyrate (R03055, EC 3.5.2.2). Catalysed by dihydropyrimidinase: BHD05_14610.
6) (R)-3-Ureidoisobutyrate => (R)-3-Amino-2-methylpropanoate. (R)-3-Ureidoisobutyrate + H2O <=> (R)-3-Amino-2-methylpropanoate + CO2 + Ammonia (R04666, EC 3.5.1.6). Catalysed by beta-ureidopropionase: BHD05_14615.

Further reactions:
  Uracil => UMP. UMP + Diphosphate <=> Uracil + 5-Phospho-alpha-D-ribose 1-diphosphate (R00966, EC 2.4.2.9). Catalysed by uracil phosphoribosyltransferase: BHD05_00985; pyrimidine operon attenuation protein / uracil phosphoribosyltransferase: BHD05_10415.
  UMP => Uridine. UMP + H2O <=> Uridine + Orthophosphate (R00963, EC 3.1.3.5). Catalysed by 5'-nucleotidase: BHD05_02920, BHD05_03330; 5'-nucleotidase: BHD05_02870.
  Uridine => UMP. ATP + Uridine <=> ADP + UMP (R00964, EC 2.7.1.48). Catalysed by uridine kinase: BHD05_08680.
  Uracil <=> Pseudouridine 5'-phosphate. Uracil + D-Ribose 5-phosphate <=> Pseudouridine 5'-phosphate + H2O (R01055, EC 4.2.1.70). Catalysed by pseudouridylate synthase: BHD05_01015.
  Uridine => UMP. UTP + Uridine <=> UDP + UMP (R00967). Catalysed by uridine kinase: BHD05_08680.
  Uridine => UMP. GTP + Uridine <=> GDP + UMP (R00968, EC 2.7.1.48). Catalysed by uridine kinase: BHD05_08680.
  Uridine => UMP. ITP + Uridine <=> IDP + UMP (R00970). Catalysed by uridine kinase: BHD05_08680.
  Uridine => Uracil. Uridine + H2O <=> Uracil + D-Ribose (R01080, EC 3.2.2.3). Catalysed by inosine/uridine nucleosidase: rihB (BHD05_00120).
  Uridine => UMP. dGTP + Uridine <=> dGDP + UMP (R01880). Catalysed by uridine kinase: BHD05_08680.
  Uridine => UMP. dTTP + Uridine <=> dTDP + UMP (R02097). Catalysed by uridine kinase: BHD05_08680.
  Uridine => UMP. dCTP + Uridine <=> dCDP + UMP (R02327). Catalysed by uridine kinase: BHD05_08680.
  Uridine => UMP. dUTP + Uridine <=> dUDP + UMP (R02332). Catalysed by uridine kinase: BHD05_08680.
  dUMP => dUDP. ATP + dUMP <=> ADP + dUDP (R02098, EC 2.7.4.9). Catalysed by dTMP kinase: BHD05_00370.
  dUMP => Deoxyuridine. dUMP + H2O <=> Deoxyuridine + Orthophosphate (R02102, EC 3.1.3.5). Catalysed by 5'-nucleotidase: BHD05_02920, BHD05_03330; 5'-nucleotidase: BHD05_02870.
  Deoxyuridine => dUMP. ATP + Deoxyuridine <=> ADP + dUMP (R02099, EC 2.7.1.21). Catalysed by thymidine kinase: BHD05_00430.
  Deoxyuridine <=> Uracil. Deoxyuridine + Orthophosphate <=> Uracil + 2-Deoxy-D-ribose 1-phosphate (R02484, EC 2.4.2.4). Catalysed by thymidine phosphorylase: BHD05_00135.
  dTMP => Thymidine. dTMP + H2O <=> Thymidine + Orthophosphate (R01569, EC 3.1.3.5). Catalysed by 5'-nucleotidase: BHD05_02920, BHD05_03330; 5'-nucleotidase: BHD05_02870.
  Thymidine => dTMP. ATP + Thymidine <=> ADP + dTMP (R01567, EC 2.7.1.21). Catalysed by thymidine kinase: BHD05_00430.
  Thymidine <=> Thymine + 2-Deoxy-D-ribose 1-phosphate. Thymidine + Orthophosphate <=> Thymine + 2-Deoxy-D-ribose 1-phosphate (R01570, EC 2.4.2.4). Catalysed by thymidine phosphorylase: BHD05_00135.
  dTTP => dTMP. dTTP + H2O <=> dTMP + Diphosphate (R11323, EC 3.6.1.-). Catalysed by nucleoside triphosphate pyrophosphatase: BHD05_00050.
  UTP => UMP. UTP + H2O <=> UMP + Diphosphate (R00662, EC 3.6.1.-). Catalysed by nucleoside triphosphate pyrophosphatase: BHD05_00050.
  CTP => CMP. CTP + H2O <=> CMP + Diphosphate (R00515, EC 3.6.1.-). Catalysed by nucleoside triphosphate pyrophosphatase: BHD05_00050.
  Cytidine => CMP. ATP + Cytidine <=> ADP + CMP (R00513, EC 2.7.1.48). Catalysed by uridine kinase: BHD05_08680.
  CMP => Cytidine. CMP + H2O <=> Cytidine + Orthophosphate (R00511, EC 3.1.3.5). Catalysed by 5'-nucleotidase: BHD05_02920, BHD05_03330; 5'-nucleotidase: BHD05_02870.
  Cytidine => CMP. UTP + Cytidine <=> UDP + CMP (R00516). Catalysed by uridine kinase: BHD05_08680.
  CMP <=> CDP. ATP + CMP <=> ADP + CDP (R00512, EC 2.7.4.25). Catalysed by CMP/dCMP kinase: BHD05_12800.
  dCMP => Deoxycytidine. dCMP + H2O <=> Deoxycytidine + Orthophosphate (R01664, EC 3.1.3.5). Catalysed by 5'-nucleotidase: BHD05_02920, BHD05_03330; 5'-nucleotidase: BHD05_02870.
  dCMP <=> dCDP. ATP + dCMP <=> ADP + dCDP (R01665, EC 2.7.4.25). Catalysed by CMP/dCMP kinase: BHD05_12800.
  2'-Deoxy-5-hydroxymethylcytidine-5'-diphosphate => 2'-Deoxy-5-hydroxymethylcytidine-5'-triphosphate. 2'-Deoxy-5-hydroxymethylcytidine-5'-diphosphate + ATP <=> 2'-Deoxy-5-hydroxymethylcytidine-5'-triphosphate + ADP (R00139, EC 2.7.4.6). Catalysed by nucleoside-diphosphate kinase: BHD05_08980.
  Deoxycytidine => Deoxyuridine. Deoxycytidine + H2O <=> Deoxyuridine + Ammonia (R02485, EC 3.5.4.5). Catalysed by cytidine deaminase: BHD05_00140.
  dCTP => dUTP. dCTP + H2O <=> dUTP + Ammonia (R02325, EC 3.5.4.13). Catalysed by dCTP deaminase: BHD05_02570.
  Cytidine => CMP. GTP + Cytidine <=> GDP + CMP (R00517, EC 2.7.1.48). Catalysed by uridine kinase: BHD05_08680.
  Cytidine => CMP. dATP + Cytidine <=> dADP + CMP (R01548). Catalysed by uridine kinase: BHD05_08680.
  Cytidine => Uridine. Cytidine + H2O <=> Uridine + Ammonia (R01878, EC 3.5.4.5). Catalysed by cytidine deaminase: BHD05_00140.
  Cytidine => CMP. dGTP + Cytidine <=> dGDP + CMP (R02091). Catalysed by uridine kinase: BHD05_08680.
  Cytidine => CMP. dCTP + Cytidine <=> dCDP + CMP (R02371). Catalysed by uridine kinase: BHD05_08680.
  Cytidine => CMP. dUTP + Cytidine <=> dUDP + CMP (R02372). Catalysed by uridine kinase: BHD05_08680.

The pathway described above: Pyrimidine metabolism - Marisediminicola antarctica
KEGG pathway mant00240
Class: Metabolism > Nucleotide metabolism

Modules complete in this genome:
  Pyrimidine ribonucleotide biosynthesis, UMP => UDP/UTP,CDP/CTP (M00052)
  Deoxyribonucleotide biosynthesis, ADP/GDP/CDP/UDP => dATP/dGTP/dCTP/dUTP (M00053)
  Pyrimidine deoxyribonucleotide biosynthesis, UDP => dTTP (M00938)
